Organism: Grus americana. Proteins placed by automatic annotation (unreviewed entries).

Member: diacylglycerol kinase (ATP) (EC 2.7.1.107). Genes: Dgkq (GRUAME_R06983, A0A850TM27), Dgkd_0 (GRUAME_R06172, A0A850TT50), Dgkd_1 (GRUAME_R08753, A0A850UEC1)
  a 1,2-diacyl-sn-glycerol + ATP = a 1,2-diacyl-sn-glycero-3-phosphate + ADP + H(+) [RHEA:10272]
  1,2-di-(9Z-octadecenoyl)-sn-glycerol + ATP = 1,2-di-(9Z-octadecenoyl)-sn-glycero-3-phosphate + ADP + H(+) [RHEA:40327]
Member: diacylglycerol kinase (ATP) (EC 2.7.1.107); ceramide kinase (EC 2.7.1.138); acylglycerol kinase (EC 2.7.1.94). Genes: Agk (GRUAME_R07375, A0A850T5L6)
  a 1,2-diacyl-sn-glycerol + ATP = a 1,2-diacyl-sn-glycero-3-phosphate + ADP + H(+) [RHEA:10272]
  1,2-di-(9Z-octadecenoyl)-sn-glycerol + ATP = 1,2-di-(9Z-octadecenoyl)-sn-glycero-3-phosphate + ADP + H(+) [RHEA:40327]
  an N-acylsphing-4-enine + ATP = an N-acylsphing-4-enine 1-phosphate + ADP + H(+) [RHEA:17929]
  a 1-acyl-sn-glycerol + ATP = a 1-acyl-sn-glycero-3-phosphate + ADP + H(+) [RHEA:33747]
  1-(5Z,8Z,11Z,14Z-eicosatetraenoyl)-sn-glycerol + ATP = 1-(5Z,8Z,11Z,14Z-eicosatetraenoyl)-sn-glycero-3-phosphate + ADP + H(+) [RHEA:43328]
  1-hexadecanoyl-sn-glycerol + ATP = 1-hexadecanoyl-sn-glycero-3-phosphate + ADP + H(+) [RHEA:43308]
  N-(hexanoyl)sphing-4-enine + ATP = N-hexanoylsphing-4-enine 1-phosphate + ADP + H(+) [RHEA:43312]
  2-(5Z,8Z,11Z,14Z-eicosatetraenoyl)-glycerol + ATP = 2-(5Z,8Z,11Z,14Z-eicosatetraenoyl)-sn-glycero-3-phosphate + ADP + H(+) [RHEA:43316]
  a monoacylglycerol + ATP = a monoacyl-sn-glycero-3-phosphate + ADP + H(+) [RHEA:19293]
  a 2-acylglycerol + ATP = a 2-acyl-sn-glycerol 3-phosphate + ADP + H(+) [RHEA:39847]
  1-(9Z-octadecenoyl)-sn-glycerol + ATP = 1-(9Z-octadecenoyl)-sn-glycero-3-phosphate + ADP + H(+) [RHEA:41079]
Member: diacylglycerol kinase (ATP) (EC 2.7.1.107). Genes: Dgki (GRUAME_R07374, A0A850TA07)
  a 1,2-diacyl-sn-glycerol + ATP = a 1,2-diacyl-sn-glycero-3-phosphate + ADP + H(+) [RHEA:10272]
  1,2-di-(9Z-octadecenoyl)-sn-glycerol + ATP = 1,2-di-(9Z-octadecenoyl)-sn-glycero-3-phosphate + ADP + H(+) [RHEA:40327]
  1-octadecanoyl-2-(5Z,8Z,11Z,14Z-eicosatetraenoyl)-sn-glycerol + ATP = 1-octadecanoyl-2-(5Z,8Z,11Z,14Z-eicosatetraenoyl)-sn-glycero-3-phosphate + ADP + H(+) [RHEA:40323]
Member: diacylglycerol kinase (ATP) (EC 2.7.1.107); alkylglycerol kinase (EC 2.7.1.93). Genes: Dgkz (GRUAME_R06701, A0A850TVD4)
  a 1,2-diacyl-sn-glycerol + ATP = a 1,2-diacyl-sn-glycero-3-phosphate + ADP + H(+) [RHEA:10272]
  1,2-di-(9Z-octadecenoyl)-sn-glycerol + ATP = 1,2-di-(9Z-octadecenoyl)-sn-glycero-3-phosphate + ADP + H(+) [RHEA:40327]
  1-octadecanoyl-2-(5Z,8Z,11Z,14Z-eicosatetraenoyl)-sn-glycerol + ATP = 1-octadecanoyl-2-(5Z,8Z,11Z,14Z-eicosatetraenoyl)-sn-glycero-3-phosphate + ADP + H(+) [RHEA:40323]
  1,2-didecanoyl-sn-glycerol + ATP = 1,2-didecanoyl-sn-glycero-3-phosphate + ADP + H(+) [RHEA:43428]
  1-O-alkyl-2-acyl-sn-glycerol + ATP = 1-O-alkyl-2-acyl-sn-glycero-3-phosphate + ADP + H(+) [RHEA:44072]
  1-O-hexadecyl-sn-glycerol + ATP = 1-O-hexadecyl-sn-glycero-3-phosphate + ADP + H(+) [RHEA:41672]
  1-O-hexadecyl-2-acetyl-sn-glycerol + ATP = 1-O-hexadecyl-2-acetyl-sn-glycero-3-phosphate + ADP + H(+) [RHEA:41676]
  a 1-O-alkyl-sn-glycerol + ATP = a 1-O-alkyl-sn-glycero-3-phosphate + ADP + H(+) [RHEA:16937]
  1-O-hexadecyl-2-(5Z,8Z,11Z,14Z-eicosatetraenoyl)-sn-glycerol + ATP = 1-O-hexadecyl-2-(5Z,8Z,11Z,14Z-eicosatetraenoyl)-sn-glycero-3-phosphate + ADP + H(+) [RHEA:40403]
  1-hexadecanoyl-2-(9Z-octadecenoyl)-sn-glycerol + ATP = 1-hexadecanoyl-2-(9Z-octadecenoyl)-sn-glycero-3-phosphate + ADP + H(+) [RHEA:43416]
  1-O-hexadecyl-2-(9Z-octadecenoyl)-sn-glycerol + ATP = 1-O-hexadecyl-2-(9Z-octadecenoyl)-sn-glycero-3-phosphate + ADP + H(+) [RHEA:40407]
  1-hexadecanoyl-2-(5Z,8Z,11Z,14Z-eicosatetraenoyl)-sn-glycerol + ATP = 1-hexadecanoyl-2-(5Z,8Z,11Z,14Z-eicosatetraenoyl)-sn-glycero-3-phosphate + ADP + H(+) [RHEA:40335]
  1,2-di-(5Z,8Z,11Z,14Z)-eicosatetraenoyl-sn-glycerol + ATP = 1,2-di-(5Z,8Z,11Z,14Z)-eicosatetraenoyl-sn-glycero-3-phosphate + ADP + H(+) [RHEA:40351]
  1-eicosanoyl-2-(5Z,8Z,11Z,14Z)-eicosatetraenoyl-sn-glycerol + ATP = 1-eicosanoyl-2-(5Z,8Z,11Z,14Z)-eicosatetraenoyl-sn-glycero-3-phosphate + ADP + H(+) [RHEA:40331]
  1-octadecanoyl-2-(9Z-octadecenoyl)-sn-glycerol + ATP = 1-octadecanoyl-2-(9Z-octadecenoyl)-sn-glycero-3-phosphate + ADP + H(+) [RHEA:43424]
  1-octadecanoyl-2-(4Z,7Z,10Z,13Z,16Z,19Z-docosahexaenoyl)-sn-glycerol + ATP = 1-octadecanoyl-2-(4Z,7Z,10Z,13Z,16Z,19Z-docosahexaenoyl)-sn-glycero-3-phosphate + ADP + H(+) [RHEA:40359]
  1-(9Z-octadecenoyl)-2-hexadecanoyl-sn-glycerol + ATP = 1-(9Z)-octadecenoyl-2-hexadecanoyl-sn-glycero-3-phosphate + ADP + H(+) [RHEA:43420]
  1,2-ditetradecanoyl-sn-glycerol + ATP = 1,2-ditetradecanoyl-sn-glycero-3-phosphate + ADP + H(+) [RHEA:43444]
Member: diacylglycerol kinase (ATP) (EC 2.7.1.107). Genes: Dgkh (GRUAME_R13806, A0A850U987)
  1,2-di-(9Z-octadecenoyl)-sn-glycerol + ATP = 1,2-di-(9Z-octadecenoyl)-sn-glycero-3-phosphate + ADP + H(+) [RHEA:40327]
  a 1,2-diacyl-sn-glycerol + ATP = a 1,2-diacyl-sn-glycero-3-phosphate + ADP + H(+) [RHEA:10272]
Member: diacylglycerol kinase (ATP) (EC 2.7.1.107). Genes: Dgke (GRUAME_R04737, A0A850U3Y1)
  1,2-di-(9Z-octadecenoyl)-sn-glycerol + ATP = 1,2-di-(9Z-octadecenoyl)-sn-glycero-3-phosphate + ADP + H(+) [RHEA:40327]
  a 1,2-diacyl-sn-glycerol + ATP = a 1,2-diacyl-sn-glycero-3-phosphate + ADP + H(+) [RHEA:10272]
  1-octadecanoyl-2-(9Z,12Z)-octadecadienoyl-sn-glycerol + ATP = 1-octadecanoyl-2-(9Z,12Z-octadecadienoyl)-sn-glycero-3-phosphate + ADP + H(+) [RHEA:40339]
  1-hexadecanoyl-2-(5Z,8Z,11Z,14Z-eicosatetraenoyl)-sn-glycerol + ATP = 1-hexadecanoyl-2-(5Z,8Z,11Z,14Z-eicosatetraenoyl)-sn-glycero-3-phosphate + ADP + H(+) [RHEA:40335]
  1-eicosanoyl-2-(5Z,8Z,11Z,14Z)-eicosatetraenoyl-sn-glycerol + ATP = 1-eicosanoyl-2-(5Z,8Z,11Z,14Z)-eicosatetraenoyl-sn-glycero-3-phosphate + ADP + H(+) [RHEA:40331]
  1,2-di-(5Z,8Z,11Z,14Z)-eicosatetraenoyl-sn-glycerol + ATP = 1,2-di-(5Z,8Z,11Z,14Z)-eicosatetraenoyl-sn-glycero-3-phosphate + ADP + H(+) [RHEA:40351]
  1,2-di-(9Z,12Z-octadecadienoyl)-sn-glycerol + ATP = 1,2-di-(9Z,12Z-octadecadienoyl)-sn-glycero-3-phosphate + ADP + H(+) [RHEA:40355]

Pathway: glycerolipid metabolism (lipid metabolism) in Grus americana.
